IMP biosynthesis via salvage pathway in Sistotremastrum niveocremeum HHB9708

Class: Purine metabolism. Proteins placed by automatic annotation (unreviewed entries).

Other members. Genes: SISNIDRAFT_413008 (A0A164T9Y0)
